Glycolysis in Lachnospira pectinoschiza

Class: Carbohydrate degradation. Proteins placed by automatic annotation (unreviewed entries).

Sub-pathway: D-glyceraldehyde 3-phosphate and glycerone phosphate from D-glucose
Step 2 of 4: glucose-6-phosphate isomerase (EC 5.3.1.9). Genes: pgi (SAMN05216544_0218, A0A1G9T559)
  alpha-D-glucose 6-phosphate = beta-D-fructose 6-phosphate [RHEA:11816]
Step 3 of 4: diphosphate--fructose-6-phosphate 1-phosphotransferase (EC 2.7.1.90). Genes: pfp (SAMN05216544_0037, A0A1G9SPF3), pfp (SAMN05216544_1325, A0A1G9WSH3), pfp (SAMN05216544_2223, A0A1G9ZRI1)
  beta-D-fructose 6-phosphate + diphosphate = beta-D-fructose 1,6-bisphosphate + phosphate + H(+) [RHEA:13613]
Step 3 of 4: 6-phosphofructokinase (EC 2.7.1.11). Genes: pfkA (SAMN05216544_0254, A0A1G9T9Y5)
  beta-D-fructose 6-phosphate + ATP = beta-D-fructose 1,6-bisphosphate + ADP + H(+) [RHEA:16109]

Sub-pathway: D-glyceraldehyde 3-phosphate from glycerone phosphate
Step 1 of 1: triose-phosphate isomerase (EC 5.3.1.1). Genes: tpiA (SAMN05216544_1123, A0A1G9VY24)
  D-glyceraldehyde 3-phosphate = dihydroxyacetone phosphate [RHEA:18585]

Sub-pathway: pyruvate from D-glyceraldehyde 3-phosphate
Step 2 of 5: phosphoglycerate kinase (EC 2.7.2.3). Genes: pgk (SAMN05216544_1125, A0A1G9VY54)
  (2R)-3-phosphoglycerate + ATP = (2R)-3-phospho-glyceroyl phosphate + ADP [RHEA:14801]
Step 3 of 5: phosphoglycerate mutase (2,3-diphosphoglycerate-dependent) (EC 5.4.2.11); phosphoglycerate mutase (2,3-diphosphoglycerate-independent) (EC 5.4.2.12). Genes: gpmI (SAMN05216544_1121, A0A1G9VXR6)
  (2R)-2-phosphoglycerate = (2R)-3-phosphoglycerate [RHEA:15901]
Step 4 of 5: phosphopyruvate hydratase (EC 4.2.1.11). Genes: eno (SAMN05216544_2260, A0A1G9ZUD7)
  (2R)-2-phosphoglycerate = phosphoenolpyruvate + H2O [RHEA:10164]
Step 5 of 5: pyruvate kinase (EC 2.7.1.40). Genes: SAMN05216544_1053 (A0A1G9VS60)
  pyruvate + ATP = phosphoenolpyruvate + ADP + H(+) [RHEA:18157]
